L-valine biosynthesis in Pyrenophora teres f. teres 0-1

Class: Amino-acid biosynthesis. Proteins placed by automatic annotation (unreviewed entries).

Sub-pathway: L-valine from pyruvate
Step 1 of 4: acetolactate synthase (EC 2.2.1.6). Genes: PTT_07605 (E3RI12)
  2 pyruvate + H(+) = (2S)-2-acetolactate + CO2 [RHEA:25249]
Step 2 of 4: ketol-acid reductoisomerase (NADP(+)) (EC 1.1.1.86); ketol-acid reductoisomerase [NAD(P)(+)] (EC 1.1.1.383). Genes: PTT_14979 (E3RZC0)
  (2R)-2,3-dihydroxy-3-methylbutanoate + NADP(+) = (2S)-2-acetolactate + NADPH + H(+) [RHEA:22068]
  (2R,3R)-2,3-dihydroxy-3-methylpentanoate + NADP(+) = (S)-2-ethyl-2-hydroxy-3-oxobutanoate + NADPH + H(+) [RHEA:13493]
Step 3 of 4: dihydroxy-acid dehydratase (EC 4.2.1.9). Genes: PTT_09184 (E3RLE4)
  (2R)-2,3-dihydroxy-3-methylbutanoate = 3-methyl-2-oxobutanoate + H2O [RHEA:24809]
  (2R,3R)-2,3-dihydroxy-3-methylpentanoate = (S)-3-methyl-2-oxopentanoate + H2O [RHEA:27694]

Not placed at a step:
Other members. Genes: PTT_12731 (E3RUG8)
